Anaplerotic Reactions in Propionimicrobium lymphophilum DSM 4903
Subsystem of EMBL GEMs Propionimicrobium lymphophilum DSM 4903, a genome-scale metabolic model of Propionimicrobium lymphophilum DSM 4903. It holds 3 reactions and 3 genes.
The model file names no subsystems; reactions are grouped by the subsystem or pathway that their identifiers have in BiGG, VMH, KEGG or MetaCyc, so a group may be only a fragment of its pathway.

reaction | equation | compartment | EC | gene rule | PMID
Malic enzyme (NAD) | L-Malate + Nicotinamide adenine dinucleotide => CO2 + Nicotinamide adenine dinucleotide - reduced + Pyruvate | cytosol | 1.1.1.39 | WP_028822375.1 | -
Inorganic diphosphatase | H2O + Diphosphate => H+ + 2 Phosphate | cytosol | 3.6.1.1 | WP_016456732.1 or WP_024110410.1 | -
Inorganic triphosphatase | H2O + Inorganic triphosphate => H+ + Phosphate + Diphosphate | cytosol | 3.6.1.25 | WP_024110410.1 | -